# Two-component system - Paraburkholderia terrae
KEGG pathway pter02020
Organism: Paraburkholderia terrae (Prokaryotes > Bacteria > Betaproteobacteria > Paraburkholderia)
Projected from a reference pathway through KEGG orthologs, so not all of it need apply to this organism.
Class: Environmental Information Processing > Signal transduction

Interactions and regulation (reference wiring, genes placed by orthology)
  Key: -> activation, -| inhibition, => induced expression, =| repressed expression, --- binding, -+- dissociation, ..> indirect effect, -/- lost interaction, ... state change.
  Orthophosphate is linked to phoR (relation type not given)
  phoR -> phoB/C2L65_25815 [phoB] (phosphorylation)
  Nitrate/Nitrite is linked to C2L65_26050 [narX] (relation type not given)
  C2L65_26050 [narX] -> C2L65_26110 [narL]/C2L65_26355 [narL]/C2L65_34355 [narL] (phosphorylation)
  Potassium cation is linked to C2L65_12395 [envZ] group (C2L65_12395 [envZ], C2L65_20630 [envZ], C2L65_41505 [envZ], C2L65_11260 [envZ], C2L65_08310 [envZ], C2L65_14405 [envZ]) (relation type not given)
  C2L65_12395 [envZ] group -> ompR group (ompR, C2L65_28245 [ompR], C2L65_08305 [ompR], C2L65_12400 [ompR]) (phosphorylation)
  Copper is linked to C2L65_34090 [cusS] group (C2L65_34090 [cusS], C2L65_17355 [cusS], C2L65_24240 [cusS], C2L65_24265 [cusS]) (relation type not given)
  C2L65_34090 [cusS] group -> C2L65_34085 [cusR]/C2L65_17360 [cusR]/C2L65_24270 [cusR] (phosphorylation)
  C2L65_34085 [cusR]/C2L65_17360 [cusR]/C2L65_24270 [cusR] => C2L65_31020 [cusB]; C2L65_31015 [cusA]
  C2L65_28250 [baeS] -> C2L65_28255 [baeR] (phosphorylation)
  C2L65_28255 [baeR] =| C2L65_09610 [mdtA]/C2L65_41475 [mdtA]; C2L65_09615 [mdtB]/C2L65_41470 [mdtB]; C2L65_09620 [mdtC]/C2L65_33835 [mdtC]/C2L65_41465 [mdtC]
  C2L65_01795 [evgS]/C2L65_36870 [evgS] -> C2L65_28760 [evgA] (phosphorylation)
  L-Noradrenaline/L-Adrenaline -> C2L65_07265 [qseC]
  C2L65_07265 [qseC] -> C2L65_07270 [qseB] (phosphorylation)
  C2L65_07270 [qseB] => C2L65_33925 [fliC]/C2L65_33335 [fliC]/C2L65_15530 [fliC]; C2L65_15380 [fliA]; motA; C2L65_26385 [flhD] group (C2L65_26385 [flhD], C2L65_15475 [flhD], C2L65_09875 [flhD], C2L65_09885 [flhD]); C2L65_15470 [flhC]/C2L65_26390 [flhC]/C2L65_09880 [flhC]
  Potassium cation -> C2L65_10770 [kdpD]
  C2L65_10770 [kdpD] -> C2L65_10765 [kdpE] (phosphorylation)
  C2L65_10765 [kdpE] => C2L65_10785 [kdpA]; kdpB; C2L65_10775 [kdpC]
  C2L65_18180 [tctE] -> C2L65_18185 [tctD] (phosphorylation)
  C2L65_06315 [glnD] -> C2L65_11305 [glnB]
  C2L65_11305 [glnB] -> C2L65_05530 [glnL]
  C2L65_05530 [glnL] -> ntrC (phosphorylation)
  ntrC => glnA group (glnA, glnT, C2L65_25575 [glnA], C2L65_19055 [glnA])
  Nitrogen is linked to C2L65_05530 [glnL] and C2L65_00185 [ntrY] (relation type not given)
  C2L65_00185 [ntrY] -> C2L65_00190 [ntrX] (phosphorylation)
  Succinate/(S)-Malate/L-Aspartate is linked to C2L65_38170 [dctB]/C2L65_41705 [dctB]/C2L65_01230 [dctB] (relation type not given)
  C2L65_38170 [dctB]/C2L65_41705 [dctB]/C2L65_01230 [dctB] -> C2L65_38165 [dctD]/C2L65_01235 [dctD]/C2L65_41700 [dctD] (phosphorylation)
  C2L65_38165 [dctD]/C2L65_01235 [dctD]/C2L65_41700 [dctD] => C2L65_13405 [dctA] group (C2L65_13405 [dctA], C2L65_01225 [dctA], C2L65_36990 [dctA], C2L65_33610 [dctA], C2L65_37745 [dctA], C2L65_39470 [dctA], C2L65_33635 [dctA], C2L65_07625 [dctA])
  C2L65_23465 [rpoN]/C2L65_01620 [rpoN] => C2L65_02250 [pilA]
  L-Noradrenaline/L-Adrenaline is linked to C2L65_07265 [qseC] (relation type not given)
  the complex of C2L65_15450 [cheA]/C2L65_25720 [cheA] + C2L65_29100 [aer] group (C2L65_29100 [aer], C2L65_42560 [aer], C2L65_24925 [tsr], C2L65_30130 [tsr], C2L65_30875 [tsr], C2L65_01715 [tsr], C2L65_15440 [tsr], C2L65_06900 [tsr], C2L65_28900 [tsr], C2L65_12035 [tsr], C2L65_36790 [tsr], C2L65_28850 [mcp], C2L65_38080 [mcp], C2L65_04980 [mcp], C2L65_01425 [mcp], C2L65_23060 [mcp], C2L65_35445 [mcp], C2L65_06675 [mcp], C2L65_27435 [mcp], C2L65_36070 [mcp], C2L65_36240 [mcp], C2L65_40445 [mcp], C2L65_40490 [mcp], C2L65_40960 [mcp], C2L65_41075 [mcp], C2L65_41290 [mcp], C2L65_31620 [mcp], C2L65_00780 [mcp]) + C2L65_15445 [cheW] -> C2L65_25705 [cheY]/C2L65_15420 [cheY]/C2L65_15455 [cheY]; C2L65_43080 [cheB] group (C2L65_43080 [cheB], C2L65_15425 [cheB], C2L65_29455 [cheB], C2L65_32690 [cheBR]); C2L65_38360 [cheV] (phosphorylation)
  C2L65_43080 [cheB] group -| C2L65_29100 [aer] group (demethylation)
  C2L65_15435 [cheR]/C2L65_29450 [cheR]/C2L65_32690 [cheBR] -> C2L65_29100 [aer] group (methylation)
  the complex of C2L65_22980 [wspA] + C2L65_22985 [wspB]/C2L65_22995 [wspD] + C2L65_23000 [wspE] -> C2L65_23010 [wspR]; C2L65_23005 [wspF] (phosphorylation)
  C2L65_23005 [wspF] -| C2L65_22980 [wspA] (demethylation)
  C2L65_23010 [wspR] is linked to 3',5'-Cyclic diGMP (relation type not given)
  C2L65_22990 [wspC] -> C2L65_22980 [wspA] (methylation)
  Oxygen is linked to C2L65_03390 [fixL]/C2L65_38480 [fixL] (relation type not given)
  C2L65_00320 [regB] -> C2L65_00325 [regA] (phosphorylation)
  C2L65_00325 [regA] => C2L65_00660 [CYC] group (C2L65_00660 [CYC], C2L65_11595 [CYC], C2L65_39280 [CYC], C2L65_27685 [CYC]); petA; C2L65_14185 [CYTB]; C2L65_14180 [CYC1]; C2L65_01480 [cydA]/C2L65_21040 [cydA]/C2L65_37870 [cydA]; cydB/C2L65_33670 [cydB]/C2L65_37875 [cydB]; C2L65_01470 [cydX]
  flgM -| C2L65_15380 [fliA]

Genes
  phoR (C2L65_04710): phosphate regulon sensor histidine kinase PhoR [K07636; EC 2.7.13.3]
  phoB (C2L65_04705): phosphate regulon transcriptional regulatory protein PhoB [K07657]
  C2L65_25815: DNA-binding response regulator [K07657]
  C2L65_43700: alkaline phosphatase [K01113; EC 3.1.3.1]
  C2L65_04680: phosphate ABC transporter substrate-binding protein PstS [K02040]
  C2L65_21965: phosphate ABC transporter substrate-binding protein PstS [K02040]
  C2L65_22280: phosphate ABC transporter substrate-binding protein PstS [K02040]
  C2L65_12395: HAMP domain-containing protein [K07638; EC 2.7.13.3]
  C2L65_20630: histidine kinase [K07638; EC 2.7.13.3]
  C2L65_41505: HAMP domain-containing protein [K07638; EC 2.7.13.3]
  C2L65_11260: HAMP domain-containing protein [K07638; EC 2.7.13.3]
  C2L65_08310: HAMP domain-containing protein [K07638; EC 2.7.13.3]
  C2L65_14405: HAMP domain-containing protein [K07638; EC 2.7.13.3]
  ompR (C2L65_11265): DNA-binding response regulator [K07659]
  C2L65_28245: DNA-binding response regulator [K07659]
  C2L65_08305: two-component system response regulator OmpR [K07659]
  ompR (C2L65_14370): DNA-binding response regulator [K07659]
  ompR (C2L65_14400): DNA-binding response regulator [K07659]
  ompR (C2L65_41500): DNA-binding response regulator [K07659]
  C2L65_12400: DNA-binding response regulator [K07659]
  C2L65_02370: DegQ family serine endoprotease [K04771; EC 3.4.21.107]
  C2L65_04450: DegQ family serine endoprotease [K04771; EC 3.4.21.107]
  C2L65_37530: PDZ domain-containing protein [K04771; EC 3.4.21.107]
  C2L65_28250: HAMP domain-containing protein [K07642; EC 2.7.13.3]
  C2L65_28255: DNA-binding response regulator [K07664]
  C2L65_09610: multidrug transporter subunit MdtA [K07799]
  C2L65_41475: efflux RND transporter periplasmic adaptor subunit [K07799]
  C2L65_09615: multidrug transporter subunit MdtB [K07788]
  C2L65_41470: multidrug transporter subunit MdtC [K07788]
  C2L65_09620: nodulation protein [K07789]
  C2L65_33835: nodulation protein [K07789]
  C2L65_41465: multidrug transporter subunit MdtC [K07789]
  C2L65_34090: HAMP domain-containing protein [K07644; EC 2.7.13.3]
  C2L65_17355: HAMP domain-containing protein [K07644; EC 2.7.13.3]
  C2L65_24240: HAMP domain-containing protein [K07644; EC 2.7.13.3]
  C2L65_24265: HAMP domain-containing protein [K07644; EC 2.7.13.3]
  C2L65_34085: DNA-binding response regulator [K07665]
  C2L65_17360: DNA-binding response regulator [K07665]
  C2L65_24270: DNA-binding response regulator [K07665]
  C2L65_31020: efflux RND transporter periplasmic adaptor subunit [K07798]
  C2L65_31015: CusA/CzcA family heavy metal efflux RND transporter [K07787]
  C2L65_07265: HAMP domain-containing protein [K07645; EC 2.7.13.3]
  C2L65_07270: DNA-binding response regulator [K07666]
  C2L65_26385: flagellar transcriptional regulator FlhD [K02403]
  C2L65_15475: flagellar transcriptional regulator FlhD [K02403]
  C2L65_09875: flagellar transcriptional regulator FlhD [K02403]
  C2L65_09885: transcriptional regulator [K02403]
  C2L65_15470: flagellar transcriptional regulator FlhC [K02402]
  C2L65_26390: flagellar transcriptional regulator FlhC [K02402]
  C2L65_09880: flagellar transcriptional regulator FlhC [K02402]
  C2L65_33925: flagellin [K02406]
  C2L65_33335: flagellin [K02406]
  C2L65_15530: flagellin [K02406]
  C2L65_15380: RNA polymerase sigma factor FliA [K02405]
  motA (C2L65_15465): flagellar motor stator protein MotA [K02556]
  motA (C2L65_29470): flagellar motor stator protein MotA [K02556]
  C2L65_10770: DUF4118 domain-containing protein [K07646; EC 2.7.13.3]
  C2L65_10765: two-component system response regulator KdpE [K07667]
  C2L65_10785: potassium-transporting ATPase subunit KdpA [K01546]
  kdpB (C2L65_10780): K(+)-transporting ATPase subunit B [K01547; EC 7.2.2.6]
  C2L65_10775: potassium-transporting ATPase subunit KdpC [K01548]
  C2L65_18180: sensor histidine kinase [K07649; EC 2.7.13.3]
  C2L65_18185: DNA-binding response regulator [K07774]
  C2L65_01405: heme A synthase [K02259; EC 1.17.99.9]
  C2L65_00005: chromosomal replication initiator protein DnaA [K02313]
  C2L65_17025: bifunctional lysylphosphatidylglycerol flippase/synthetase MprF [K14205; EC 2.3.2.3]
  C2L65_32015: response regulator [K14981]
  C2L65_17105: D-alanyl-D-alanine dipeptidase [K08641; EC 3.4.13.22]
  C2L65_34425: CoA ester lyase [K01644; EC 4.1.3.34]
  C2L65_10180: CoA ester lyase [K01644; EC 4.1.3.34]
  C2L65_28700: CoA ester lyase [K01644; EC 4.1.3.34]
  C2L65_34280: triphosphoribosyl-dephospho-CoA synthase [K05966; EC 2.4.2.52]
  C2L65_26165: triphosphoribosyl-dephospho-CoA synthase [K05966; EC 2.4.2.52]
  C2L65_38175: malate permease [K11616]
  C2L65_10160: malate permease [K11616]
  C2L65_26050: sensor histidine kinase [K07673; EC 2.7.13.3]
  C2L65_26110: two-component system response regulator NarL [K07684]
  C2L65_26355: two-component system response regulator NarL [K07684]
  C2L65_34355: DNA-binding response regulator [K07684]
  C2L65_34135: two-component sensor histidine kinase [K07675; EC 2.7.13.3]
  C2L65_00500: histidine kinase [K07675; EC 2.7.13.3]
  C2L65_14895: DNA-binding response regulator [K07687]
  C2L65_25060: DNA-binding response regulator [K07687]
  C2L65_01775: DNA-binding response regulator [K07687]
  C2L65_01780: DNA-binding response regulator [K07687]
  C2L65_01785: DNA-binding response regulator [K07687]
  C2L65_01795: PAS domain S-box protein [K07679; EC 2.7.13.3]
  C2L65_36870: histidine kinase [K07679; EC 2.7.13.3]
  C2L65_28760: DNA-binding response regulator [K07690]
  C2L65_07375: class C beta-lactamase [K01467; EC 3.5.2.6]
  C2L65_28995: fimbrial biogenesis outer membrane usher protein [K07347]
  C2L65_23395: Flp family type IVb pilin [K02651]
  C2L65_23400: Flp family type IVb pilin [K02651]
  cpaB (C2L65_23380): Flp pilus assembly protein CpaB [K02279]
  C2L65_23375: secretin [K02280]
  C2L65_23365: pilus assembly protein CpaE [K02282]
  C2L65_23360: CpaF family protein [K02283; EC 7.4.2.8]
  C2L65_23355: pilus assembly protein TadB [K12510]
  C2L65_23350: type II secretion system F family protein [K12511]
  C2L65_06315: [protein-PII] uridylyltransferase [K00990; EC 2.7.7.59]
  C2L65_11305: transcriptional regulator [K04751]
  C2L65_05530: PAS domain-containing sensor histidine kinase [K07708; EC 2.7.13.3]
  ntrC (C2L65_05535): nitrogen regulation protein NR(I) [K07712]
  C2L65_25575: glutamine synthetase [K01915; EC 6.3.1.2]
  glnA (C2L65_05525): type I glutamate--ammonia ligase [K01915; EC 6.3.1.2]
  glnT (C2L65_26320): type III glutamate--ammonia ligase [K01915; EC 6.3.1.2]
  C2L65_19055: glutamine synthetase [K01915; EC 6.3.1.2]
  C2L65_00185: PAS domain-containing sensor histidine kinase [K13598; EC 2.7.13.3]
  C2L65_00190: two-component system response regulator [K13599]
  C2L65_07800: sigma-54-dependent Fis family transcriptional regulator [K07713]
  C2L65_04500: sigma-54-dependent Fis family transcriptional regulator [K07713]
  C2L65_34050: TIGR00366 family protein [K02106]
  C2L65_30695: serine--pyruvate aminotransferase [K02106]
  C2L65_10165: serine--pyruvate aminotransferase [K02106]
  C2L65_35520: acetyl-CoA acetyltransferase [K00626; EC 2.3.1.9]
  C2L65_35600: acetyl-CoA C-acyltransferase [K00626; EC 2.3.1.9]
  C2L65_09265: acetyl-CoA C-acyltransferase [K00626; EC 2.3.1.9]
  C2L65_08155: acetyl-CoA C-acyltransferase [K00626; EC 2.3.1.9]
  C2L65_00980: acetyl-CoA C-acyltransferase [K00626; EC 2.3.1.9]
  C2L65_17870: acetyl-CoA C-acyltransferase [K00626; EC 2.3.1.9]
  C2L65_38975: acetyl-CoA C-acyltransferase [K00626; EC 2.3.1.9]
  C2L65_08455: acetyl-CoA C-acyltransferase [K00626; EC 2.3.1.9]
  C2L65_08485: acetyl-CoA C-acetyltransferase [K00626; EC 2.3.1.9]
  C2L65_38170: sensor histidine kinase [K10125; EC 2.7.13.3]
  C2L65_41705: sensor histidine kinase [K10125; EC 2.7.13.3]
  C2L65_01230: sensor histidine kinase [K10125; EC 2.7.13.3]
  C2L65_38165: sigma-54-dependent Fis family transcriptional regulator [K10126]
  C2L65_01235: sigma-54-dependent Fis family transcriptional regulator [K10126]
  C2L65_41700: sigma-54-dependent Fis family transcriptional regulator [K10126]
  C2L65_13405: C4-dicarboxylate transporter DctA [K11103]
  C2L65_01225: dicarboxylate/amino acid:cation symporter [K11103]
  C2L65_36990: C4-dicarboxylate transporter DctA [K11103]
  C2L65_33610: dicarboxylate/amino acid:cation symporter [K11103]
  C2L65_37745: dicarboxylate/amino acid:cation symporter [K11103]
  C2L65_39470: C4-dicarboxylate transporter DctA [K11103]
  C2L65_33635: dicarboxylate/amino acid:cation symporter [K11103]
  C2L65_07625: C4-dicarboxylate transporter DctA [K11103]
  C2L65_23465: RNA polymerase sigma-54 factor [K03092]
  C2L65_01620: RNA polymerase sigma-54 factor [K03092]
  C2L65_02250: pilin [K02650]
  C2L65_15435: chemotaxis protein CheR [K00575; EC 2.1.1.80]
  C2L65_29450: chemotaxis protein CheR [K00575; EC 2.1.1.80]
  C2L65_32690: PAS domain S-box protein [K13924; EC 2.1.1.80, 3.1.1.61]
  C2L65_28850: methyl-accepting chemotaxis protein [K03406]
  C2L65_38080: methyl-accepting chemotaxis protein [K03406]
  C2L65_04980: methyl-accepting chemotaxis protein [K03406]
  C2L65_01425: hypothetical protein [K03406]
  C2L65_23060: chemotaxis protein [K03406]
  C2L65_35445: methyl-accepting chemotaxis protein [K03406]
  C2L65_06675: chemotaxis protein [K03406]
  C2L65_27435: hypothetical protein [K03406]
  C2L65_36070: chemotaxis protein [K03406]
  C2L65_36240: HAMP domain-containing protein [K03406]
  C2L65_40445: methyl-accepting chemotaxis protein [K03406]
  C2L65_40490: HAMP domain-containing protein [K03406]
  C2L65_40960: chemotaxis protein [K03406]
  C2L65_41075: methyl-accepting chemotaxis protein [K03406]
  C2L65_41290: chemotaxis protein [K03406]
  C2L65_31620: methyl-accepting chemotaxis protein [K03406]
  C2L65_00780: methyl-accepting chemotaxis protein [K03406]
  C2L65_24925: methyl-accepting chemotaxis protein [K05874]
  C2L65_30130: HAMP domain-containing protein [K05874]
  C2L65_30875: methyl-accepting chemotaxis protein [K05874]
  C2L65_01715: methyl-accepting chemotaxis protein [K05874]
  C2L65_15440: methyl-accepting chemotaxis protein [K05874]
  C2L65_06900: hypothetical protein [K05874]
  C2L65_28900: methyl-accepting chemotaxis protein [K05874]
  C2L65_12035: methyl-accepting chemotaxis protein [K05874]
  C2L65_36790: methyl-accepting chemotaxis protein [K05874]
  C2L65_29100: PAS domain S-box protein [K03776]
  C2L65_42560: PAS domain S-box protein [K03776]
  C2L65_15445: chemotaxis protein CheW [K03408]
  C2L65_15450: chemotaxis protein CheA [K03407; EC 2.7.13.3]
  C2L65_25720: HAMP domain-containing protein [K03407; EC 2.7.13.3]
  C2L65_25705: response regulator [K03413]
  C2L65_15420: chemotaxis protein CheY [K03413]
  C2L65_15455: response regulator [K03413]
  C2L65_43080: chemotaxis protein CheB [K03412; EC 3.1.1.61, 3.5.1.44]
  C2L65_15425: chemotaxis response regulator protein-glutamate methylesterase [K03412; EC 3.1.1.61, 3.5.1.44]
  C2L65_29455: chemotaxis protein CheB [K03412; EC 3.1.1.61, 3.5.1.44]
  C2L65_38360: chemotaxis protein CheV [K03415]
  C2L65_22990: methyltransferase [K13486]
  C2L65_22980: methyl-accepting chemotaxis protein [K13487]
  C2L65_22985: chemotaxis protein CheW [K13488]
  C2L65_22995: chemotaxis protein CheW [K13489]
  C2L65_23000: hybrid sensor histidine kinase/response regulator [K13490]
  C2L65_23005: chemotaxis response regulator protein-glutamate methylesterase [K13491; EC 3.1.1.61]
  C2L65_23010: diguanylate cyclase response regulator [K11444; EC 2.7.7.65]
  C2L65_42800: oxidoreductase [K08358]
  C2L65_03390: PAS domain-containing sensor histidine kinase [K14986; EC 2.7.13.3]
  C2L65_38480: GHKL domain-containing protein [K14986; EC 2.7.13.3]
  artP (C2L65_13280): amino acid ABC transporter ATP-binding protein [K10004; EC 7.4.2.1]
  C2L65_39580: amino acid ABC transporter ATP-binding protein [K10004; EC 7.4.2.1]
  C2L65_13285: amino acid ABC transporter permease [K10002]
  C2L65_39585: amino acid ABC transporter permease [K10002]
  C2L65_13290: amino acid ABC transporter permease [K10003]
  C2L65_39590: amino acid ABC transporter permease [K10003]
  C2L65_13295: amino acid ABC transporter substrate-binding protein [K10001]
  C2L65_39595: amino acid ABC transporter substrate-binding protein [K10001]
  C2L65_24590: amino acid ABC transporter substrate-binding protein [K10001]
  C2L65_38400: Crp/Fnr family transcriptional regulator [K10914]
  C2L65_38415: Crp/Fnr family transcriptional regulator [K10914]
  C2L65_16290: Crp/Fnr family transcriptional regulator [K10914]
  C2L65_27700: Crp/Fnr family transcriptional regulator [K10914]
  C2L65_23595: enoyl-CoA hydratase [K13816]
  C2L65_00320: sensor histidine kinase [K15011; EC 2.7.13.3]
  C2L65_00325: DNA-binding response regulator [K15012]
  petA (C2L65_33295): ubiquinol-cytochrome c reductase iron-sulfur subunit [K00411; EC 7.1.1.8]
  petA (C2L65_14190): ubiquinol-cytochrome c reductase iron-sulfur subunit [K00411; EC 7.1.1.8]
  C2L65_14185: cytochrome b [K00412]
  C2L65_14180: cytochrome c1 [K00413]
  C2L65_00660: cytochrome C [K08738]
  C2L65_11595: cytochrome C [K08738]
  C2L65_39280: sodium:calcium antiporter [K08738]
  C2L65_27685: cytochrome C [K08738]
  C2L65_01480: cytochrome d terminal oxidase subunit 1 [K00425; EC 7.1.1.7]
  C2L65_21040: cytochrome ubiquinol oxidase subunit I [K00425; EC 7.1.1.7]
  C2L65_37870: cytochrome ubiquinol oxidase subunit I [K00425; EC 7.1.1.7]
  cydB (C2L65_01475): cytochrome d ubiquinol oxidase subunit II [K00426; EC 7.1.1.7]
  cydB (C2L65_21035): cytochrome d ubiquinol oxidase subunit II [K00426; EC 7.1.1.7]
  C2L65_33670: cytochrome d ubiquinol oxidase subunit II [K00426; EC 7.1.1.7]
  C2L65_37875: cytochrome d ubiquinol oxidase subunit II [K00426; EC 7.1.1.7]
  C2L65_01470: cytochrome bd-I oxidase subunit CydX [K00424; EC 7.1.1.7]
  C2L65_25030: type I secretion protein TolC [K12340]
  C2L65_09190: sugar transporter [K01991]
  C2L65_21545: sugar ABC transporter substrate-binding protein [K01991]
  C2L65_07990: exopolysaccharide biosynthesis protein [K01991]
  C2L65_12785: sugar ABC transporter substrate-binding protein [K01991]
  C2L65_07995: low molecular weight phosphotyrosine protein phosphatase [K25307; EC 3.1.3.48]
  C2L65_21550: low molecular weight phosphotyrosine protein phosphatase [K25307; EC 3.1.3.48]
  C2L65_05650: low molecular weight phosphotyrosine protein phosphatase [K25307; EC 3.1.3.48]
  C2L65_09185: sugar transporter [K16692; EC 2.7.10.3]
  C2L65_21555: tyrosine protein kinase [K16692; EC 2.7.10.3]
  C2L65_19295: capsular biosynthesis protein [K16692; EC 2.7.10.3]
  C2L65_07985: adenylyl-sulfate kinase [K16692; EC 2.7.10.3]
  C2L65_12780: protein tyrosine kinase [K16692; EC 2.7.10.3]
  C2L65_16635: RNA polymerase subunit sigma [K23514]
  C2L65_16630: histidine kinase [K07165]
  C2L65_00765: hybrid sensor histidine kinase/response regulator [K20974; EC 2.7.13.3]
  C2L65_41855: hybrid sensor histidine kinase/response regulator [K20975; EC 2.7.13.3]
  C2L65_40575: hypothetical protein [K20975; EC 2.7.13.3]
  flgM (C2L65_15370): flagellar biosynthesis anti-sigma factor FlgM [K02398]
  C2L65_05380: DNA-binding response regulator
